L-arabinose degradation via L-ribulose in Microcella alkaliphila

Class: Carbohydrate degradation. Proteins placed by automatic annotation (unreviewed entries).

Sub-pathway: D-xylulose 5-phosphate from L-arabinose (bacterial route)
Step 1 of 3: L-arabinose isomerase (EC 5.3.1.4). Genes: araA (EV140_1261, A0A4Q7TJC6)
  beta-L-arabinopyranose = L-ribulose [RHEA:14821]
